L-proline degradation into L-glutamate in Sphingomonas spermidinifaciens

Class: Amino-acid degradation. Proteins placed by automatic annotation (unreviewed entries).

Sub-pathway: L-glutamate from L-proline
Step 2 of 2: L-glutamate gamma-semialdehyde dehydrogenase (EC 1.2.1.88); proline dehydrogenase (EC 1.5.5.2). Genes: COC42_14490 (A0A2A4B3S4)
  L-glutamate 5-semialdehyde + NAD(+) + H2O = L-glutamate + NADH + 2 H(+) [RHEA:30235]
  L-proline + a quinone = (S)-1-pyrroline-5-carboxylate + a quinol + H(+) [RHEA:23784]
